MapMan bin: Protein homeostasis > ubiquitin-proteasome system > membrane-associated protein degradation > ER-associated protein degradation (ERAD) > substrate processing > ubiquitin-binding adaptor (UFD3)
Species: Lupinus albus
Database: MapMan bin assignment (PLAZA 5.0)
Identifier: 19.2.4.2.3.2
Parent bin: Protein homeostasis > ubiquitin-proteasome system > membrane-associated protein degradation > ER-associated protein degradation (ERAD) > substrate processing

Genes assigned to this bin (2):
- Lalb_Chr01g0002741
- Lalb_Chr03g0025821
